Biotin biosynthesis in Dehalobacterium formicoaceticum DMC

Genome GCF_002224645.1 (Clostridia); 4 of 8 orthologous groups present.

- UbiE, Ubiquinone/menaquinone biosynthesis C-methylase UbiE/MenG (COG2226): CEQ75_RS00935 (WP_089608678.1, 247 aa), CEQ75_RS01120 (WP_089608707.1, 233 aa), CEQ75_RS06265 (WP_157677350.1, 262 aa), CEQ75_RS06560 (WP_089609614.1, 240 aa), CEQ75_RS06890 (WP_089609669.1, 259 aa), CEQ75_RS11515 (WP_089610774.1, 322 aa), CEQ75_RS12170 (WP_089610993.1, 189 aa), CEQ75_RS16380 (WP_089612153.1, 222 aa), CEQ75_RS16445 (WP_089612165.1, 207 aa), CEQ75_RS17865 (WP_089612375.1, 223 aa), CEQ75_RS17985 (WP_089612396.1, 269 aa)
- BioA, Adenosylmethionine-8-amino-7-oxononanoate aminotransferase (COG0161; EC 2.6.1.62): CEQ75_RS14020 (WP_089611605.1, 463 aa)
  (8S)-8-amino-7-oxononanoate + S-adenosyl-L-methionine = S-adenosyl-4-methylsulfanyl-2-oxobutanoate + (7R,8S)-7,8-diammoniononanoate
- BioB, Biotin synthase (COG0502; EC 2.8.1.6): CEQ75_RS17765 (WP_089612356.1, 361 aa)
  (4R,5S)-dethiobiotin + (sulfur carrier)-SH + 2 reduced [2Fe-2S]-[ferredoxin] + 2 S-adenosyl-L-methionine = (sulfur carrier)-H + biotin + 2 5'-deoxyadenosine + 2 L-methionine + 2 oxidized [2Fe-2S]-[ferredoxin]
- BirA2, Biotin-protein ligase (COG0340; EC 6.3.4.15): CEQ75_RS05370 (WP_089609424.1, 320 aa)
  biotin + L-lysyl-[protein] + ATP = N(6)-biotinyl-L-lysyl-[protein] + AMP + diphosphate + H(+)
Not found in this genome: CypX (COG2124), BioW (COG1424), BioF (COG0156), BioD (COG0132)
